Ribosome 30S subunit in Haloplanus aerogenes JCM 16430

Genome GCF_003856835.1 (Euryarchaeota); 15 of 21 orthologous groups present.

- RpsB, Ribosomal protein S2 (COG0052): DU502_RS10450 (WP_121919305.1, 265 aa)
- RpsC, Ribosomal protein S3 (COG0092): DU502_RS13255 (WP_121920367.1, 317 aa)
- RpsD, Ribosomal protein S4 or related protein (COG0522): DU502_RS10400 (WP_121919297.1, 175 aa)
- RpsE, Ribosomal protein S5 (COG0098): DU502_RS13185 (WP_121920380.1, 220 aa)
- RpsG, Ribosomal protein S7 (COG0049): DU502_RS16725 (WP_121921792.1, 204 aa)
- RpsH, Ribosomal protein S8 (COG0096): DU502_RS13210 (WP_121920375.1, 130 aa)
- RpsI, Ribosomal protein S9 (COG0103): DU502_RS10430 (WP_121919302.1, 132 aa)
- RpsJ, Ribosomal protein S10 (COG0051): DU502_RS11155 (WP_121919431.1, 110 aa), DU502_RS16685 (WP_121921784.1, 102 aa)
- RpsK, Ribosomal protein S11 (COG0100): DU502_RS10405 (WP_121919298.1, 130 aa)
- RpsL, Ribosomal protein S12 (COG0048): DU502_RS16730 (WP_092635289.1, 142 aa)
- RpsM, Ribosomal protein S13 (COG0099): DU502_RS10395 (WP_121919296.1, 174 aa)
- RpsN, Ribosomal protein S14 (COG0199): DU502_RS13215 (WP_121920374.1, 62 aa)
- RpsO, Ribosomal protein S15P/S13E (COG0184): DU502_RS12770 (WP_121920455.1, 155 aa)
- RpsQ, Ribosomal protein S17 (COG0186): DU502_RS13240 (WP_121920369.1, 108 aa)
- RpsS, Ribosomal protein S19 (COG0185): DU502_RS13265 (WP_121920365.1, 140 aa)
Not found in this genome: RpsA (COG0539), RpsF (COG0360), RpsP (COG0228), RpsR (COG0238), RpsT (COG0268), RpsU (COG0828)
